RNA processing > organelle machinery > RNA modification > C-to-U RNA editing > PPR-type RNA editing factor activities > RNA editing factor (DYW2)
Salvia bowleyana, MapMan bin assignment (PLAZA 5.0)

Identifier: 16.11.3.3.4.18
Parent bin: RNA processing > organelle machinery > RNA modification > C-to-U RNA editing > PPR-type RNA editing factor activities

Genes assigned to this bin (2):
- SalBow6G3623
- SalBow6G6356
